Organism: Streptomyces vinaceus. Proteins placed by automatic annotation (unreviewed entries).

Sub-pathway: L-kynurenine from L-tryptophan
Step 1 of 2: tryptophan 2,3-dioxygenase (EC 1.13.11.11). Genes: kynA (CP980_16055, A0A5J6J9Y1)
  L-tryptophan + O2 = N-formyl-L-kynurenine [RHEA:24536]

Pathway: L-tryptophan degradation via kynurenine pathway (amino-acid degradation) in Streptomyces vinaceus.
